Redox Metabolism in Pseudonocardia autotrophica DSM 43083
Subsystem of EMBL GEMs Pseudonocardia autotrophica DSM 43083, a genome-scale metabolic model of Pseudonocardia autotrophica DSM 43083. It holds 8 reactions and 8 genes.
The model file names no subsystems; reactions are grouped by the subsystem or pathway that their identifiers have in BiGG, VMH, KEGG or MetaCyc, so a group may be only a fragment of its pathway.

1. BMNMSHS
   Mycothiol (reduced) + Bimane -> 2 H+ + Bimane conjugated mycothiol (mtb)  (cytosol)

2. Cys-1D-myo-inositol 2-deoxy-D-glucopyranoside synthase
   ATP + L-Cysteine + 1D-myo-inositol 2-deoxy-D-glucopyranoside -> AMP + 2 H+ + Diphosphate + Cys-1D-myo-inositol 2-deoxy-D-glucopyranoside  (cytosol)
   Genes: WP_073574816.1

3. MYCTR
   NADP+ + 2 Mycothiol (reduced) <-> H+ + NADPH + Mycothiol (oxidized - dimer)  (cytosol)
   Genes: WP_073578146.1

4. MYCTR2
   Oxidized glutathione + 2 Mycothiol (reduced) <-> 2 Reduced glutathione + Mycothiol (oxidized - dimer)  (cytosol)
   Genes: WP_073578146.1

5. Peroxidase (multiple substrates), EC 1.11.1.7
   Hydrogen peroxide + Methanol -> Formaldehyde + 2 H2O  (cytosol)
   Genes: WP_073578546.1

6. Aldehyde dehydrogenase  formaldehyde  NAD, EC 1.2.1.46
   Formaldehyde + H2O + NAD+ -> Formate + 2 H+ + NADH  (cytosol)
   Genes: WP_073575704.1 or WP_073575983.1 or WP_073577848.1 or WP_083658620.1

7. FORMCOAL
   ATP + CoA + Formate -> AMP + Formyl-CoA + Diphosphate  (cytosol)

8. Formyl coa hydrolase, EC 3.1.2.10
   Formyl-CoA + H2O -> CoA + Formate + H+  (cytosol)
   Genes: WP_073573871.1

Genes: WP_073575704.1, WP_073575983.1, WP_073577848.1, WP_083658620.1, WP_073574816.1, WP_073573871.1, WP_073578146.1, WP_073578546.1